Organism: Vibrio ziniensis. Proteins placed by automatic annotation (unreviewed entries).

Sub-pathway: 5-aminolevulinate from L-glutamyl-tRNA(Glu)
Step 1 of 2: glutamyl-tRNA reductase (EC 1.2.1.70). Genes: hemA (G5S32_10815, A0A6G7CK86)
  (S)-4-amino-5-oxopentanoate + tRNA(Glu) + NADP(+) = L-glutamyl-tRNA(Glu) + NADPH + H(+) [RHEA:12344]
Step 2 of 2: glutamate-1-semialdehyde 2,1-aminomutase (EC 5.4.3.8). Genes: hemL (G5S32_02610, A0A6G7CFM5)
  (S)-4-amino-5-oxopentanoate = 5-aminolevulinate [RHEA:14265]

Sub-pathway: coproporphyrinogen-III from 5-aminolevulinate
Step 1 of 4: porphobilinogen synthase (EC 4.2.1.24). Genes: hemB (G5S32_14435, A0A6G7CLT5)
  2 5-aminolevulinate = porphobilinogen + 2 H2O + H(+) [RHEA:24064]
Step 2 of 4: hydroxymethylbilane synthase (EC 2.5.1.61). Genes: hemC (G5S32_14370, A0A6G7CLQ2)
  4 porphobilinogen + H2O = hydroxymethylbilane + 4 NH4(+) [RHEA:13185]
Step 3 of 4: uroporphyrinogen-III synthase (EC 4.2.1.75). Genes: G5S32_14375 (A0A6G7CLY4)
  hydroxymethylbilane = uroporphyrinogen III + H2O [RHEA:18965]
Step 4 of 4: uroporphyrinogen decarboxylase (EC 4.1.1.37). Genes: hemE (G5S32_13490, A0A6G7CLD5)
  uroporphyrinogen III + 4 H(+) = coproporphyrinogen III + 4 CO2 [RHEA:19865]

Sub-pathway: protoporphyrinogen-IX from coproporphyrinogen-III (AdoMet route)
Step 1 of 1: coproporphyrinogen dehydrogenase (EC 1.3.98.3). Genes: hemN (G5S32_14390, A0A6G7CLQ4)
  coproporphyrinogen III + 2 S-adenosyl-L-methionine = protoporphyrinogen IX + 2 5'-deoxyadenosine + 2 L-methionine + 2 CO2 [RHEA:15425]

Sub-pathway: protoporphyrinogen-IX from coproporphyrinogen-III (O2 route)
Step 1 of 1: coproporphyrinogen oxidase (EC 1.3.3.3). Genes: hemF (G5S32_00220, A0A6G7CEN0)
  coproporphyrinogen III + O2 + 2 H(+) = protoporphyrinogen IX + 2 CO2 + 2 H2O [RHEA:18257]

Sub-pathway: protoporphyrin-IX from protoporphyrinogen-IX
Step 1 of 1: protoporphyrinogen IX dehydrogenase (quinone) (EC 1.3.5.3). Genes: hemG (G5S32_14760, A0A6G7CLW2)
  protoporphyrinogen IX + 3 a ubiquinone = protoporphyrin IX + 3 a ubiquinol [RHEA:63936]
  protoporphyrinogen IX + 3 a menaquinone = protoporphyrin IX + 3 a menaquinol [RHEA:27409]
  protoporphyrinogen IX + 3 a quinone = protoporphyrin IX + 3 a quinol [RHEA:65032]

Pathway: protoporphyrin-IX biosynthesis (porphyrin-containing compound metabolism) in Vibrio ziniensis.
